Target: Alox8
Organism: Mus musculus (translated from human by orthology)
Evidence: text mining, prediction, high-throughput screens or automatic expansion of pathway diagrams; not curated as such by hand
Identifier: O35936
Protein name: Polyunsaturated fatty acid lipoxygenase ALOX8

Text-mined or predicted regulation:
Sp3 (Transcription factor Sp3) induces transcription of Alox8 [ExTRI; PMID 14711820, 15247906]
Sp2 induces transcription of Alox8 [ExTRI; PMID 14711820]
Transcription factors without a cited paper, each regulates transcription of Alox8: Batf, Bcl11a, Ebf1, Irf4, Max, Mef2a, Mef2c, Nfkb1, Rad21, Spi1, Tcf12 [ENCODE-distal]; Cebpa, Ctcf, Foxa1, Gata3, Hnf4a, Tfap2c [PAZAR, DoRothEA confidence D]